Glycolysis in Anaerolinea thermophila UNI-1

Class: Carbohydrate degradation. Proteins placed by automatic annotation (unreviewed entries).

Sub-pathway: D-glyceraldehyde 3-phosphate and glycerone phosphate from D-glucose
Step 2 of 4: glucose-6-phosphate isomerase (EC 5.3.1.9). Genes: tal (ANT_18060, E8N5W8)
  alpha-D-glucose 6-phosphate = beta-D-fructose 6-phosphate [RHEA:11816]
Step 3 of 4: 6-phosphofructokinase (EC 2.7.1.11). Genes: pfkA (ANT_01840, E8MZ75)
  beta-D-fructose 6-phosphate + ATP = beta-D-fructose 1,6-bisphosphate + ADP + H(+) [RHEA:16109]

Sub-pathway: D-glyceraldehyde 3-phosphate from glycerone phosphate
Step 1 of 1: triose-phosphate isomerase (EC 5.3.1.1). Genes: tpiA (ANT_19280, E8N690)
  D-glyceraldehyde 3-phosphate = dihydroxyacetone phosphate [RHEA:18585]

Sub-pathway: pyruvate from D-glyceraldehyde 3-phosphate
Step 2 of 5: phosphoglycerate kinase (EC 2.7.2.3). Genes: pgk (ANT_13240, E8N4J2)
  (2R)-3-phosphoglycerate + ATP = (2R)-3-phospho-glyceroyl phosphate + ADP [RHEA:14801]
Step 3 of 5: phosphoglycerate mutase (2,3-diphosphoglycerate-dependent) (EC 5.4.2.11); phosphoglycerate mutase (2,3-diphosphoglycerate-independent) (EC 5.4.2.12). Genes: gpmA (ANT_22810, E8MY76)
  (2R)-2-phosphoglycerate = (2R)-3-phosphoglycerate [RHEA:15901]
Step 4 of 5: phosphopyruvate hydratase (EC 4.2.1.11). Genes: eno (ANT_25420, E8MZM0)
  (2R)-2-phosphoglycerate = phosphoenolpyruvate + H2O [RHEA:10164]
Step 5 of 5: pyruvate kinase (EC 2.7.1.40). Genes: pyk (ANT_18110, E8N5X3)
  pyruvate + ATP = phosphoenolpyruvate + ADP + H(+) [RHEA:18157]

Not placed at a step:
Other members. Genes: ANT_11590 (E8N429)
